Organism: Halomonas fontilapidosi. Proteins placed by automatic annotation (unreviewed entries).

Sub-pathway: acetyl-CoA from acetate
Step 1 of 2: acetate kinase (EC 2.7.2.1). Genes: ackA (FHR95_001670, A0A7W5DK97), ackA (FHR95_002867, A0A7W5H0H8)
  acetate + ATP = acetyl phosphate + ADP [RHEA:11352]

Not placed at a step:
Other members. Genes: FHR95_002866 (A0A7W5H042)

Pathway: acetyl-CoA biosynthesis (metabolic intermediate biosynthesis) in Halomonas fontilapidosi.
